L-isoleucine biosynthesis in Marinobacter segnicrescens

Class: Amino-acid biosynthesis. Proteins placed by automatic annotation (unreviewed entries).

Sub-pathway: 2-oxobutanoate from L-threonine
Step 1 of 1: threonine ammonia-lyase (EC 4.3.1.19). Genes: ilvA (SAMN04487962_10265, A0A1H9ZUV2)
  L-threonine = 2-oxobutanoate + NH4(+) [RHEA:22108]

Sub-pathway: L-isoleucine from 2-oxobutanoate
Step 1 of 4: acetolactate synthase (EC 2.2.1.6). Genes: SAMN04487962_13711 (A0A1I0HXB8), SAMN04487962_13712 (A0A1I0I094), SAMN04487962_14215 (A0A1I0I5L9)
  2 pyruvate + H(+) = (2S)-2-acetolactate + CO2 [RHEA:25249]
Step 2 of 4: ketol-acid reductoisomerase (NADP(+)) (EC 1.1.1.86); ketol-acid reductoisomerase [NAD(P)(+)] (EC 1.1.1.383). Genes: ilvC (SAMN04487962_13713, A0A1I0HYF0)
  (2R)-2,3-dihydroxy-3-methylbutanoate + NADP(+) = (2S)-2-acetolactate + NADPH + H(+) [RHEA:22068]
  (2R,3R)-2,3-dihydroxy-3-methylpentanoate + NADP(+) = (S)-2-ethyl-2-hydroxy-3-oxobutanoate + NADPH + H(+) [RHEA:13493]
Step 3 of 4: dihydroxy-acid dehydratase (EC 4.2.1.9). Genes: ilvD (SAMN04487962_109138, A0A1I0EFZ4), ilvD (SAMN04487962_11523, A0A1I0G0N9)
  (2R)-2,3-dihydroxy-3-methylbutanoate = 3-methyl-2-oxobutanoate + H2O [RHEA:24809]
  (2R,3R)-2,3-dihydroxy-3-methylpentanoate = (S)-3-methyl-2-oxopentanoate + H2O [RHEA:27694]
Step 4 of 4: branched-chain-amino-acid transaminase (EC 2.6.1.42). Genes: ilvE (SAMN04487962_10858, A0A1I0DVB3)
  L-isoleucine + 2-oxoglutarate = (S)-3-methyl-2-oxopentanoate + L-glutamate [RHEA:24801]
  L-valine + 2-oxoglutarate = 3-methyl-2-oxobutanoate + L-glutamate [RHEA:24813]
  L-leucine + 2-oxoglutarate = 4-methyl-2-oxopentanoate + L-glutamate [RHEA:18321]
